Zfp105
Organism: Mus musculus (translated from human by orthology)
Identifier: D3Z140

Regulation collected from pathway and interaction resources:
- Binding partners, no direction known: Map3k20 [HINT, HuRI; PMID 33961781]